Osmoregulated periplasmic glucan (OPG) biosynthesis in Dichotomicrobium thermohalophilum

Class: Glycan metabolism. Proteins placed by automatic annotation (unreviewed entries).

Other members. Genes: BXY53_2729 (A0A397P8M9)
